Organism: Camponotus floridanus. Proteins placed by automatic annotation (unreviewed entries).

Sub-pathway: orotate from (S)-dihydroorotate (quinone route)
Step 1 of 1: dihydroorotate dehydrogenase (quinone) (EC 1.3.5.2). Genes: EAG_14971 (E2AD36)
  (S)-dihydroorotate + a quinone = orotate + a quinol [RHEA:30187]

Not placed at a step:
Other members. Genes: EAG_14178 (E2AMC4), EAG_09600 (E2ARH8)

Pathway: UMP biosynthesis via de novo pathway (pyrimidine metabolism) in Camponotus floridanus.
